Organism: Micromonospora violae. Proteins placed by automatic annotation (unreviewed entries).

Member: purine-nucleoside phosphorylase (EC 2.4.2.1). Genes: EV382_2545 (A0A4Q7UDM4)
  a purine D-ribonucleoside + phosphate = a purine nucleobase + alpha-D-ribose 1-phosphate [RHEA:19805]

Pathway: purine nucleoside salvage (purine metabolism) in Micromonospora violae.
